Unassigned in Pantoea agglomerans MP2
Subsystem of AGORA2 Pantoea agglomerans MP2, a genome-scale metabolic model of Pantoea agglomerans MP2, version 2.01. It holds 5 reactions and 3 genes.
Reactions are grouped by the subsystem they have in other AGORA2 strains.

reaction | equation | compartment | EC | gene rule | PMID
r0318i: Propanoate:CoA ligase (AMP-forming) irreversible | ATP + proton + Propionate → Propinol adenylate + Diphosphate | cytoplasm | - | Pantoea_agglomerans_MP2__.RAST.CDS.4284 | -
r0220: Propinol Adenylate:Coa Ligase (AMP-Forming) Ec:6.2.1.17 Ec:6.2.1.1 | Propinol adenylate + Coenzyme A ⇌ AMP + proton + Propanoyl-CoA | cytoplasm | 6.2.1.17 | Pantoea_agglomerans_MP2__.RAST.CDS.4284 | -
r0339: ATP:(R)-Glycerate 3-Phosphotransferase Ec:2.7.1.31 | ATP + D-glycerate → 3-Phospho-D-glycerate + ADP + proton | cytoplasm | 2.7.1.31 | Pantoea_agglomerans_MP2__.RAST.CDS.3235 | -
r0422: Isocitrate:NADP+ Oxidoreductase (Decarboxylating) Ec:1.1.1.42 | Isocitrate + Nicotinamide adenine dinucleotide phosphate ⇌ oxalatosuccinate(3-) + proton + Nicotinamide adenine dinucleotide phosphate - reduced | cytoplasm | 1.1.1.42 | Pantoea_agglomerans_MP2__.RAST.CDS.1669 | -
r0082: Oxalosuccinate:NADP+ Oxidoreductase (Decarboxylating) Ec:1.1.1.42 | oxalatosuccinate(3-) + proton → 2-Oxoglutarate + Carbon dioxide | cytoplasm | 1.1.1.42 | Pantoea_agglomerans_MP2__.RAST.CDS.1669 | -

Genes: Pantoea_agglomerans_MP2__.RAST.CDS.1669, Pantoea_agglomerans_MP2__.RAST.CDS.4284, Pantoea_agglomerans_MP2__.RAST.CDS.3235